A KEGG organism pathway
Organism: Pukyongiella litopenaei (Prokaryotes > Bacteria > Alphaproteobacteria > Pukyongiella)
Genes are placed on KEGG's reference pathway by orthology. The organism may not use every step.

## Reactions
* UDP-N-acetyl-alpha-D-glucosamine => UDP-N-acetyl-3-(1-carboxyvinyl)-D-glucosamine. Phosphoenolpyruvate + UDP-N-acetyl-alpha-D-glucosamine <=> UDP-N-acetyl-3-(1-carboxyvinyl)-D-glucosamine + Orthophosphate (R00660, EC 2.5.1.7). Catalysed by UDP-N-acetylglucosamine 1-carboxyvinyltransferase: murA (C6Y53_14510).
* UDP-N-acetyl-3-(1-carboxyvinyl)-D-glucosamine => UDP-N-acetylmuramate. UDP-N-acetylmuramate + NAD+ <=> UDP-N-acetyl-3-(1-carboxyvinyl)-D-glucosamine + NADH + H+ (R03191, EC 1.3.1.98). Catalysed by UDP-N-acetylmuramate dehydrogenase: murB (C6Y53_02730).
* UDP-N-acetylmuramate => UDP-N-acetylmuramoyl-L-alanine. ATP + UDP-N-acetylmuramate + L-Alanine <=> ADP + Orthophosphate + UDP-N-acetylmuramoyl-L-alanine (R03193, EC 6.3.2.8). Catalysed by UDP-N-acetylmuramate--alanine ligase: C6Y53_02740.
* UDP-N-acetylmuramoyl-L-alanine => UDP-N-acetylmuramoyl-L-alanyl-D-glutamate. ATP + UDP-N-acetylmuramoyl-L-alanine + D-Glutamate <=> ADP + Orthophosphate + UDP-N-acetylmuramoyl-L-alanyl-D-glutamate (R02783, EC 6.3.2.9). Catalysed by UDP-N-acetylmuramoylalanine--D-glutamate ligase: C6Y53_02760.
* UDP-N-acetylmuramoyl-L-alanyl-gamma-D-glutamyl-L-lysine + D-Alanyl-D-alanine => UDPMurNAc(oyl-L-Ala-D-gamma-Glu-L-Lys-D-Ala-D-Ala). ATP + UDP-N-acetylmuramoyl-L-alanyl-gamma-D-glutamyl-L-lysine + D-Alanyl-D-alanine <=> ADP + Orthophosphate + UDPMurNAc(oyl-L-Ala-D-gamma-Glu-L-Lys-D-Ala-D-Ala) (R04573, EC 6.3.2.10). Catalysed by UDP-N-acetylmuramoyl-tripeptide--D-alanyl-D-alanine ligase: murF (C6Y53_02770).
* UDPMurNAc(oyl-L-Ala-D-gamma-Glu-L-Lys-D-Ala-D-Ala) + di-trans,poly-cis-Undecaprenyl phosphate => MurAc(oyl-L-Ala-D-gamma-Glu-L-Lys-D-Ala-D-Ala)-diphospho-undecaprenol. UDPMurNAc(oyl-L-Ala-D-gamma-Glu-L-Lys-D-Ala-D-Ala) + di-trans,poly-cis-Undecaprenyl phosphate <=> UMP + MurAc(oyl-L-Ala-D-gamma-Glu-L-Lys-D-Ala-D-Ala)-diphospho-undecaprenol (R05629, EC 2.7.8.13). Catalysed by phospho-N-acetylmuramoyl-pentapeptide-transferase: C6Y53_02765.
* MurAc(oyl-L-Ala-D-gamma-Glu-L-Lys-D-Ala-D-Ala)-diphospho-undecaprenol => Undecaprenyl-diphospho-N-acetylmuramoyl-(N-acetylglucosamine)-L-alanyl-gamma-D-glutamyl-L-lysyl-D-alanyl-D-alanine. MurAc(oyl-L-Ala-D-gamma-Glu-L-Lys-D-Ala-D-Ala)-diphospho-undecaprenol + UDP-N-acetyl-alpha-D-glucosamine <=> Undecaprenyl-diphospho-N-acetylmuramoyl-(N-acetylglucosamine)-L-alanyl-gamma-D-glutamyl-L-lysyl-D-alanyl-D-alanine + UDP (R05662, EC 2.4.1.227). Catalysed by UDP-N-acetylglucosamine--N-acetylmuramyl-(pentapeptide) pyrophosphoryl-undecaprenol N-acetylglucosamine transferase: C6Y53_02745.
* UDP-N-acetylmuramoyl-L-alanyl-D-glutamate => UDP-N-acetylmuramoyl-L-alanyl-gamma-D-glutamyl-meso-2,6-diaminopimelate. ATP + UDP-N-acetylmuramoyl-L-alanyl-D-glutamate + meso-2,6-Diaminoheptanedioate <=> ADP + Orthophosphate + UDP-N-acetylmuramoyl-L-alanyl-gamma-D-glutamyl-meso-2,6-diaminopimelate (R02788, EC 6.3.2.13). Catalysed by UDP-N-acetylmuramoyl-L-alanyl-D-glutamate--2,6-diaminopimelate ligase: C6Y53_02775.
* UDP-N-acetylmuramoyl-L-alanyl-gamma-D-glutamyl-meso-2,6-diaminopimelate + D-Alanyl-D-alanine => UDP-N-acetylmuramoyl-L-alanyl-D-glutamyl-6-carboxy-L-lysyl-D-alanyl-D-alanine. ATP + UDP-N-acetylmuramoyl-L-alanyl-gamma-D-glutamyl-meso-2,6-diaminopimelate + D-Alanyl-D-alanine <=> ADP + Orthophosphate + UDP-N-acetylmuramoyl-L-alanyl-D-glutamyl-6-carboxy-L-lysyl-D-alanyl-D-alanine (R04617, EC 6.3.2.10). Catalysed by UDP-N-acetylmuramoyl-tripeptide--D-alanyl-D-alanine ligase: murF.
* UDP-N-acetylmuramoyl-L-alanyl-D-glutamyl-6-carboxy-L-lysyl-D-alanyl-D-alanine + di-trans,poly-cis-Undecaprenyl phosphate => Undecaprenyl-diphospho-N-acetylmuramoyl-L-alanyl-D-glutamyl-meso-2,6-diaminopimeloyl-D-alanyl-D-alanine. UDP-N-acetylmuramoyl-L-alanyl-D-glutamyl-6-carboxy-L-lysyl-D-alanyl-D-alanine + di-trans,poly-cis-Undecaprenyl phosphate <=> UMP + Undecaprenyl-diphospho-N-acetylmuramoyl-L-alanyl-D-glutamyl-meso-2,6-diaminopimeloyl-D-alanyl-D-alanine (R05630, EC 2.7.8.13). Catalysed by phospho-N-acetylmuramoyl-pentapeptide-transferase: C6Y53_02765.
* Undecaprenyl-diphospho-N-acetylmuramoyl-L-alanyl-D-glutamyl-meso-2,6-diaminopimeloyl-D-alanyl-D-alanine => Undecaprenyl-diphospho-N-acetylmuramoyl-(N-acetylglucosamine)-L-alanyl-D-glutamyl-meso-2,6-diaminopimeloyl-D-alanyl-D-alanine. Undecaprenyl-diphospho-N-acetylmuramoyl-L-alanyl-D-glutamyl-meso-2,6-diaminopimeloyl-D-alanyl-D-alanine + UDP-N-acetyl-alpha-D-glucosamine <=> Undecaprenyl-diphospho-N-acetylmuramoyl-(N-acetylglucosamine)-L-alanyl-D-glutamyl-meso-2,6-diaminopimeloyl-D-alanyl-D-alanine + UDP (R05032, EC 2.4.1.227). Catalysed by UDP-N-acetylglucosamine--N-acetylmuramyl-(pentapeptide) pyrophosphoryl-undecaprenol N-acetylglucosamine transferase: C6Y53_02745.
* UDP-N-acetyl-3-(1-carboxyvinyl)-D-glucosamine => UDP-N-acetylmuramate. UDP-N-acetylmuramate + NADP+ <=> UDP-N-acetyl-3-(1-carboxyvinyl)-D-glucosamine + NADPH + H+ (R03192, EC 1.3.1.98). Catalysed by UDP-N-acetylmuramate dehydrogenase: murB.
* D-Alanine <=> D-Alanyl-D-alanine. ATP + 2 D-Alanine <=> ADP + Orthophosphate + D-Alanyl-D-alanine (R01150, EC 6.3.2.4). Catalysed by D-alanine-D-alanine ligase: C6Y53_02725.
* trans,trans-Farnesyl diphosphate => di-trans,poly-cis-Undecaprenyl diphosphate. trans,trans-Farnesyl diphosphate + 8 Isopentenyl diphosphate <=> di-trans,poly-cis-Undecaprenyl diphosphate + 8 Diphosphate (R06447, EC 2.5.1.31). Catalysed by undecaprenyl diphosphate synthase: uppS (C6Y53_16620).
* di-trans,poly-cis-Undecaprenyl diphosphate => di-trans,poly-cis-Undecaprenyl phosphate. di-trans,poly-cis-Undecaprenyl diphosphate + H2O <=> di-trans,poly-cis-Undecaprenyl phosphate + Orthophosphate (R05627, EC 3.6.1.27). Catalysed by undecaprenyl-diphosphatase: C6Y53_08335.

## Other genes on the map
* mtgA (C6Y53_08365): monofunctional biosynthetic peptidoglycan transglycosylase [K03814; EC 2.4.99.28]
* C6Y53_16175: PBP1A family penicillin-binding protein [K05366; EC 2.4.99.28, 3.4.16.4]
* ftsW (C6Y53_02750): putative lipid II flippase FtsW [K03588; EC 2.4.99.28]
* rodA (C6Y53_07885): rod shape-determining protein RodA [K05837; EC 2.4.99.28]
* mrdA (C6Y53_07880): penicillin-binding protein 2 [K05515; EC 3.4.16.4]
* C6Y53_02780: penicillin-binding protein 2 [K03587; EC 3.4.16.4]
* C6Y53_05990: D-alanyl-D-alanine carboxypeptidase [K07258; EC 3.4.16.4]
* C6Y53_10015: D-alanyl-D-alanine carboxypeptidase [K07258; EC 3.4.16.4]
* dacB (C6Y53_07760): D-alanyl-D-alanine carboxypeptidase/D-alanyl-D-alanine-endopeptidase [K07259; EC 3.4.16.4, 3.4.21.-]

This pathway is Peptidoglycan biosynthesis - Pukyongiella litopenaei.
KEGG pathway thas00550
Class: Metabolism > Glycan biosynthesis and metabolism

Peptidoglycan is a macromolecule made of long aminosugar strands cross-linked by short peptides. It forms the cell wall in bacteria surrounding the cytoplasmic membrane. The glycan strands are typically comprised of repeating N-acetylglucosamine (GlcNAc) and N-acetylmuramic acid (MurNAc) disaccharides. Each MurNAc is linked to a peptide of three to five amino acid residues. Disaccharide subunits are first assembled on the cytoplasmic side of the bacterial membrane on a polyisoprenoid anchor (lipid I and II). Polymerization of disaccharide subunits by transglycosylases and cross-linking of glycan strands by transpeptidases occur on the other side of the membrane. Bacterial cell wall biosynthesis inhibitors form a major class of antibiotics.
